# Galactose metabolism - Marilutibacter alkalisoli
KEGG pathway lyj00052
Organism: Marilutibacter alkalisoli (Prokaryotes > Bacteria > other Gammaproteobacteria > Marilutibacter)
The steps and any description are KEGG's general ones. This genome's genes are matched to them by orthology.
Class: Metabolism > Carbohydrate metabolism

[Galactonate degradation, De Ley-Doudoroff pathway, galactonate => glycerate-3P (module M00552, complete in this genome)]
1) D-Galactonate => 2-Dehydro-3-deoxy-D-galactonate. D-Galactonate <=> 2-Dehydro-3-deoxy-D-galactonate + H2O (R03033, EC 4.2.1.6). Catalysed by galactonate dehydratase: dgoD (FKV23_14975).
2) 2-Dehydro-3-deoxy-D-galactonate => 2-Dehydro-3-deoxy-6-phospho-D-galactonate. ATP + 2-Dehydro-3-deoxy-D-galactonate <=> ADP + 2-Dehydro-3-deoxy-6-phospho-D-galactonate (R03387, EC 2.7.1.58). Catalysed by 2-dehydro-3-deoxygalactonokinase: FKV23_14985.
3) 2-Dehydro-3-deoxy-6-phospho-D-galactonate => D-Glyceraldehyde 3-phosphate. 2-Dehydro-3-deoxy-6-phospho-D-galactonate <=> Pyruvate + D-Glyceraldehyde 3-phosphate (R01064, EC 4.1.2.21). Catalysed by 2-dehydro-3-deoxyphosphogalactonate aldolase: FKV23_14970.
4) D-Glyceraldehyde 3-phosphate => 3-Phospho-D-glyceroyl phosphate. D-Glyceraldehyde 3-phosphate + Orthophosphate + NAD+ <=> 3-Phospho-D-glyceroyl phosphate + NADH + H+ (R01061, EC 1.2.1.12). Catalysed by glyceraldehyde 3-phosphate dehydrogenase (phosphorylating): gap (FKV23_03145).
5) 3-Phospho-D-glyceroyl phosphate => 3-Phospho-D-glycerate. ATP + 3-Phospho-D-glycerate <=> ADP + 3-Phospho-D-glyceroyl phosphate (R01512, EC 2.7.2.3). Catalysed by phosphoglycerate kinase: FKV23_03175.

[Galactose degradation, Leloir pathway, galactose => alpha-D-glucose-1P (module M00632, partly present)]
1) D-Galactose <=> alpha-D-Galactose (R10619, EC 5.1.3.3). Catalysed by aldose 1-epimerase: FKV23_15060.
2) alpha-D-Galactose => alpha-D-Galactose 1-phosphate. Reaction R01092. No gene is listed for this step.
3) alpha-D-Galactose 1-phosphate + UDP-glucose <=> UDP-alpha-D-galactose + D-Glucose 1-phosphate. Reaction R00955. No gene is listed for this step.
4) UDP-alpha-D-galactose <=> UDP-glucose. UDP-glucose <=> UDP-alpha-D-galactose (R00291, EC 5.1.3.2). Catalysed by UDP-glucose 4-epimerase: galE (FKV23_06375), FKV23_13775.

[Further reactions]
* D-Tagatose 6-phosphate <=> D-Tagatose 1,6-bisphosphate. D-Tagatose 6-phosphate + ATP <=> D-Tagatose 1,6-bisphosphate + ADP (R03236, EC 2.7.1.11). Catalysed by ATP-dependent phosphofructokinase / diphosphate-dependent phosphofructokinase: FKV23_02660.
* Lactose => alpha-D-Glucose + D-Galactose. Lactose + H2O <=> alpha-D-Glucose + D-Galactose (R01678, EC 3.2.1.23). Catalysed by beta-galactosidase: FKV23_15110.
* alpha-D-Glucose <=> alpha-D-Glucose 6-phosphate. ATP + alpha-D-Glucose <=> ADP + alpha-D-Glucose 6-phosphate (R01786, EC 2.7.1.2). Catalysed by glucokinase: FKV23_07625, glk (FKV23_16045), FKV23_16150.
* Galactan => D-Galactose. Galactan + H2O <=> D-Galactose + Galactan (R01105, EC 3.2.1.23). Catalysed by beta-galactosidase: FKV23_15110.
* alpha-D-Galactosyl-(1->3)-1D-myo-inositol <=> D-Galactose + myo-Inositol. alpha-D-Galactosyl-(1->3)-1D-myo-inositol + H2O <=> myo-Inositol + D-Galactose (R01194, EC 3.2.1.22). Catalysed by alpha-galactosidase: FKV23_15030.
* Raffinose => Sucrose. Raffinose + H2O <=> D-Galactose + Sucrose (R01103, EC 3.2.1.22). Catalysed by alpha-galactosidase: FKV23_15030.
* Sucrose => D-Glucose + D-Fructose. Sucrose + H2O <=> D-Fructose + D-Glucose (R00801, EC 3.2.1.20). Catalysed by alpha-glucosidase: FKV23_15010, FKV23_15045, FKV23_16010, FKV23_16020.
* Melibiose => D-Galactose + D-Glucose. Melibiose + H2O <=> D-Galactose + D-Glucose (R01101, EC 3.2.1.22). Catalysed by alpha-galactosidase: FKV23_15030.
* Stachyose => D-Galactose + Raffinose. Stachyose + H2O <=> Raffinose + D-Galactose (R03634, EC 3.2.1.22). Catalysed by alpha-galactosidase: FKV23_15030.
* D-Gal alpha 1->6D-Gal alpha 1->6D-Glucose => Melibiose + D-Galactose. D-Gal alpha 1->6D-Gal alpha 1->6D-Glucose + H2O <=> D-Galactose + Melibiose (R05549, EC 3.2.1.22). Catalysed by alpha-galactosidase: FKV23_15030.
* D-Glucose 1-phosphate <=> UDP-glucose. UTP + D-Glucose 1-phosphate <=> Diphosphate + UDP-glucose (R00289, EC 2.7.7.9). Catalysed by UTP--glucose-1-phosphate uridylyltransferase: galU (FKV23_08265).
* D-Glucose 1-phosphate <=> alpha-D-Glucose 6-phosphate (R00959, EC 5.4.2.2). Catalysed by phosphomannomutase / phosphoglucomutase: FKV23_00970.
* 3-beta-D-Galactosyl-sn-glycerol <=> Glycerol + D-Galactose. 3-beta-D-Galactosyl-sn-glycerol + H2O <=> D-Galactose + Glycerol (R01104, EC 3.2.1.22). Catalysed by alpha-galactosidase: FKV23_15030.
* Epimelibiose <=> D-Mannose + D-Galactose. Epimelibiose + H2O <=> D-Mannose + D-Galactose (R01329, EC 3.2.1.22). Catalysed by alpha-galactosidase: FKV23_15030.
* Melibiitol <=> D-Sorbitol + D-Galactose. Melibiitol + H2O <=> D-Sorbitol + D-Galactose (R02926, EC 3.2.1.22). Catalysed by alpha-galactosidase: FKV23_15030.

[Modules complete in this genome]
* Galactonate degradation, De Ley-Doudoroff pathway, galactonate => glycerate-3P (M00552)
